Solyc02g077360.1 targets
Solanum lycopersicum, PlantRegMap

Method: promoter motif matches that lie in conserved elements or pass the FunTFBS conservation filter

Targets with a functional binding site (FunTFBS) (575):
Solyc12g011460.1, Solyc10g005930.1, Solyc06g068350.1, Solyc10g074880.1, Solyc09g083320.1, Solyc02g079380.1, Solyc08g008440.1, ats1, Solyc00g009090.2, Solyc03g058390.1, Solyc03g117100.2, Solyc05g009910.2, Solyc03g095780.1, Solyc08g007910.2, Solyc02g092740.1, Solyc06g065970.1, Solyc10g085070.1, Solyc06g082870.2, Solyc12g098790.1, Solyc02g067620.1, Solyc08g081880.1, Solyc05g024110.1, Solyc01g100310.2, Solyc07g047720.2, Solyc04g055250.2,
Solyc00g134840.1, Solyc03g098200.2, Solyc10g081900.1, Solyc12g098400.1, Solyc04g077530.1, Solyc06g064920.1, Solyc10g084700.1, Solyc12g010180.1, Solyc01g080840.2, Solyc04g080130.2, HDS, Solyc02g084680.2, Solyc07g044760.2, Solyc09g006000.2, Solyc02g032740.1, Solyc01g091420.1, Solyc11g071340.1, AGO2A, Solyc01g100360.2, Solyc02g076730.2, Solyc09g007200.2, Solyc08g075660.1, Solyc00g171710.1, Solyc08g015710.1, Solyc08g082640.2,
Solyc03g063300.1, Solyc01g006710.2, Solyc02g069170.1, Solyc06g068840.2, Solyc12g044850.1, Solyc07g041070.2, Solyc05g008630.2, Solyc01g088820.2, Solyc10g083710.1, Solyc07g021680.1, Solyc02g091880.2, Solyc11g008070.1, Solyc09g060120.1, Solyc02g062910.1, Solyc08g006940.2, Solyc05g007250.2, Solyc04g054830.2, Solyc09g011250.2, ER1, Solyc06g066660.2, Solyc01g020330.2, Solyc10g050850.1, Solyc10g054600.1, Solyc09g007250.2, Solyc10g009130.2,
Solyc09g014990.2, Solyc01g096790.2, Solyc11g022460.1, Solyc01g017950.1, Solyc03g121020.2, Solyc03g115360.2, Solyc06g082100.2, Solyc12g008570.1, Solyc11g073150.1, Solyc12g013480.1, Solyc06g062410.1, Solyc02g082810.2, Solyc10g050140.1, Solyc11g006390.1, Solyc12g017260.1, TBG6, Solyc03g115680.2, Solyc04g026010.1, Solyc11g056650.1, Solyc08g044390.1, Solyc01g008280.2, Solyc04g074140.2, Solyc01g008190.2, Solyc03g124050.2, Solyc04g080970.2,
Solyc04g064590.1, Solyc10g080320.1, Solyc03g006310.2, Solyc01g106020.2, Solyc06g075300.1, Solyc03g082560.2, Solyc03g093340.2, Solyc01g110220.1, Solyc05g010730.1, Solyc11g065370.1, Solyc02g092510.2, Solyc09g005700.2, Solyc01g028860.2, Solyc06g053580.2, Solyc03g116220.1, Solyc01g086690.2, Solyc01g100660.2, Solyc02g086440.2, Solyc08g060940.1, Solyc12g042440.1, Solyc06g074040.1, Solyc10g044450.1, Solyc06g053340.2, Solyc12g062320.1, Solyc05g018340.2,
Solyc02g082180.2, Solyc02g083370.1, Solyc10g085790.1, Solyc11g064800.1, Solyc01g009100.2, Solyc07g005440.1, Solyc00g269810.1, Solyc03g096770.1, Solyc02g080950.1, Solyc03g118020.2, Solyc01g066610.2, Solyc12g088720.1, Solyc02g085310.2, Solyc05g018120.1, Solyc08g076730.2, Solyc03g033990.1, Solyc04g078640.1, Solyc07g064690.1, Solyc12g094590.1, Solyc01g111590.2, Solyc06g051310.2, Solyc11g039970.1, Solyc01g096830.2, Solyc12g100200.1, Solyc03g043660.2,
Solyc06g060260.2, Solyc02g078060.1, Solyc03g116990.1, Solyc09g018300.1, Solyc06g051570.2, Solyc05g009350.2, Solyc07g064230.2, Solyc10g054890.1, Solyc02g080560.1, Solyc06g052040.2, Solyc11g071910.1, Solyc12g088900.1, Solyc12g036600.1, Solyc12g008990.1, Solyc01g097730.2, Solyc11g066650.1, Solyc08g074550.2, Solyc11g012720.1, Solyc10g078470.1, MED6, Solyc00g028120.1, Solyc10g085750.1, Solyc12g009030.1, Dof22, LAX1,
Solyc12g007110.1, Solyc08g007020.1, Solyc02g092060.1, Solyc12g010890.1, Solyc01g068480.2, Solyc03g112700.1, Solyc12g010430.1, Solyc06g082220.2, Solyc01g005860.2, Solyc01g086980.2, Solyc05g009850.2, Solyc01g080470.2, Solyc11g010940.1, Solyc06g060790.1, Solyc11g010840.1, Solyc09g097790.1, Solyc03g078290.2, Solyc00g025530.1, Solyc01g010640.2, Solyc11g071950.1, Solyc08g074240.2, Solyc11g032110.1, Solyc02g082310.1, Solyc01g106620.2, Solyc01g068330.2,
Solyc08g076690.1, Solyc04g008600.2, Solyc12g014190.1, Solyc02g014130.1, Solyc02g076740.1, Solyc04g017710.2, Solyc02g090250.2, Solyc09g066210.2, AFRR, Solyc11g018560.1, Solyc12g055790.1, Solyc10g078660.1, Solyc02g069980.2, Solyc07g041750.2, Solyc11g012280.1, Solyc02g094270.1, Solyc04g081440.2, Solyc12g088020.1, Solyc03g118320.1, Solyc08g067520.1, Solyc10g039250.1, Solyc06g083120.1, Solyc12g019310.1, Solyc11g012130.1, Solyc03g117720.2,
Solyc04g071100.1, Solyc03g032060.1, Solyc02g091670.1, Solyc08g042010.2, Solyc04g050760.2, Solyc03g111320.1, Solyc09g009840.1, Solyc03g114790.2, Solyc10g011670.2, Solyc09g009760.1, Solyc07g042970.2, Solyc04g050420.1, Solyc09g083100.1, Solyc10g049650.1, Solyc02g068580.1, Solyc11g073080.1, ACI39, IMPCHase, Solyc11g043180.1, Solyc03g121890.1, Solyc06g071950.1, GSH1, Solyc09g018830.2, Solyc04g080450.1, Solyc08g078990.1,
Solyc06g076050.2, Solyc11g071930.1, Solyc01g007840.2, Solyc12g009210.1, Solyc04g009500.2, Solyc06g071030.2, Solyc10g080120.1, Solyc08g067420.2, Solyc08g067540.1, Solyc12g040580.1, Solyc11g013060.1, Solyc11g065490.1, Solyc11g008780.1, Solyc01g008260.2, Solyc11g039910.1, Solyc12g008780.1, Solyc09g018910.1, Solyc07g006070.1, Solyc12g077540.1, Solyc04g071090.2, Solyc08g075110.1, Solyc11g017420.1, Solyc04g071130.1, Solyc07g056220.2, Solyc06g068410.2,
Solyc11g005130.1, Solyc04g054480.2, Solyc05g023680.2, Solyc03g121330.2, Solyc05g007560.2, CYP734A8, Solyc06g075790.2, Solyc09g065160.2, Solyc12g088630.1, Solyc09g055470.1, Solyc12g006190.1, Solyc06g065600.1, Solyc12g008970.1, Solyc03g013170.2, Solyc10g054320.1, Solyc01g103200.2, Solyc12g094630.1, Solyc01g108430.2, Solyc11g065750.1, Solyc11g005660.1, Solyc10g047950.1, mpka1;1, Solyc04g077430.2, Solyc11g071920.1, Solyc11g008380.1,
Solyc01g097070.2, Solyc08g067430.2, Solyc12g044640.1, Solyc05g008410.1, Solyc02g085580.2, Solyc01g008150.1, PURA, Solyc09g011030.2, vsf-1, Solyc11g019960.1, Solyc02g093830.2, Solyc03g116140.2, Solyc03g115580.2, Solyc03g114010.1, RPS25, Solyc07g018080.1, Solyc10g011820.2, Solyc04g072010.2, Solyc11g011880.1, Solyc01g107870.2, Solyc12g099710.1, Solyc12g056760.1, Solyc04g052920.1, Solyc10g006040.1, Solyc01g108840.2,
Solyc12g011470.1, Solyc04g074710.2, Solyc01g088630.1, ABCF6, Solyc06g010030.2, Solyc05g010790.1, RPA32b, Solyc03g116660.2, Solyc12g038860.1, Solyc03g007070.2, Solyc10g079270.1, Solyc06g010140.1, Solyc04g014250.2, Solyc02g083840.1, Solyc04g008580.2, Solyc02g077830.1, Solyc04g014230.1, Solyc04g050340.1, Solyc05g009820.2, Solyc04g039620.2, Solyc03g113460.1, Solyc00g009040.2, Solyc12g056170.1, Solyc07g047980.1, Solyc04g007740.1,
Solyc02g078760.1, Solyc05g018580.1, Solyc07g054730.1, Solyc11g071990.1, Solyc05g026510.2, Solyc04g011380.2, APX6, Solyc02g065080.2, Solyc00g097960.1, Solyc07g007830.2, Solyc08g075930.2, Solyc03g110910.2, Solyc09g089980.1, Solyc00g008570.2, Solyc02g090180.2, Solyc01g111270.2, Solyc07g065470.2, Solyc05g052850.2, Solyc05g055110.2, Solyc04g008790.1, Solyc05g041220.1, Solyc12g006890.1, Solyc01g107410.2, Solyc08g007170.1, Solyc07g063620.2,
Solyc02g077890.2, Solyc05g009890.1, Solyc01g105620.2, Solyc08g075650.2, Solyc08g045770.1, Solyc11g020710.1, Solyc04g079310.2, Solyc06g064460.2, Solyc12g100210.1, Solyc08g006520.1, Solyc09g008140.2, Solyc01g009990.2, Solyc12g056970.1, Solyc09g061430.2, Solyc10g085020.1, Solyc06g068400.2, COP1, Solyc06g019180.1, Solyc04g050990.2, Solyc02g089600.2, Solyc06g060270.2, Solyc11g066830.1, Solyc09g089740.2, Solyc11g027700.1, Solyc02g085840.2,
Solyc02g083230.2, Solyc01g007890.1, Solyc06g075180.1, Solyc08g077800.2, Solyc03g007180.1, Solyc10g084640.1, Solyc00g025520.1, Solyc06g074570.1, Solyc08g081630.1, Solyc05g015730.1, Solyc03g007980.1, Solyc10g079190.1, Solyc11g013190.1, Solyc10g084190.1, Solyc02g081530.1, Solyc06g005670.2, Solyc05g051340.1, DHS, Solyc04g026290.1, Solyc01g020120.1, Solyc08g078320.2, Solyc03g031950.1, Solyc04g008680.2, Solyc09g009680.2, Solyc07g063150.2,
Solyc08g081600.1, Solyc02g032760.1, Solyc03g007310.2, Solyc02g093950.2, Solyc01g073920.2, Solyc06g076960.1, Solyc08g077460.2, Solyc10g079510.1, Solyc08g068880.1, Solyc12g014120.1, Solyc06g054140.2, Solyc09g075780.1, Solyc05g015500.2, Solyc00g024690.1, fw2.2, Solyc09g010450.1, Solyc07g053580.1, Solyc11g056460.1, Solyc01g111780.2, Solyc01g104900.2, Solyc10g007780.1, Solyc11g006190.1, Solyc02g088660.2, Solyc09g009140.2, Solyc06g054370.1,
Solyc02g077730.2, Solyc01g090720.2, Solyc07g063140.1, MBF1, Solyc08g013820.2, Solyc06g082040.1, Solyc04g081890.1, Solyc02g062400.2, Solyc11g018720.1, Solyc10g085410.1, Solyc04g007830.2, Solyc06g083430.1, Solyc05g056460.2, Solyc05g008320.1, Solyc07g006100.2, Solyc04g040050.1, Solyc01g008340.2, Solyc12g098770.1, Solyc09g090830.2, Solyc09g048980.2, Solyc12g042900.1, Solyc05g007150.2, Solyc02g068790.2, Solyc05g056240.2, Solyc01g010440.2,
Solyc02g031830.1, Solyc09g014370.2, Solyc09g020130.2, Solyc01g110990.2, Solyc09g090340.1, Solyc06g071010.2, Solyc11g068890.1, Solyc09g005710.1, CDKC, PIP2-6, OFP19, Solyc11g012330.1, Solyc08g015750.1, Solyc11g005950.1, Solyc02g090760.2, Solyc01g088450.2, Solyc02g090240.2, Solyc06g076900.2, Solyc04g054960.1, Solyc09g010690.2, Solyc10g078540.1, Solyc05g051840.1, Solyc04g078140.2, Solyc06g065020.2, Solyc08g007770.2,
Solyc04g082000.2, Solyc12g098760.1, Solyc08g074380.1, Solyc12g038710.1, Solyc10g005650.2, Solyc11g070170.1, Solyc09g082960.1, Solyc01g079640.2, Solyc10g079500.1, Solyc01g107580.2, Solyc11g013530.1, Solyc01g016910.1, MET1, Solyc10g076720.1, Solyc11g005490.1, Solyc03g114310.2, Solyc01g014280.2, ArcA1, Solyc02g069120.2, Solyc01g102810.2, Solyc12g035650.1, Solyc07g066190.1, Solyc02g091550.1, PT3, Solyc12g096520.1,
Solyc08g080530.1, Solyc01g088440.2, Solyc01g105520.2, Solyc06g051660.1, Solyc08g082650.2, Solyc07g040940.2, Solyc10g081780.1, Solyc10g009230.1, Solyc10g076360.1, Solyc06g053400.2, Solyc03g114920.1, Solyc02g083430.1, Solyc12g038700.1, Solyc12g014280.1, Solyc03g120170.1, Solyc06g054290.1, Solyc00g075440.1, Solyc09g098250.2, Solyc03g033500.2, Solyc03g119420.2, Solyc01g014290.1, ABCB25, Solyc07g020870.1, Solyc10g008070.2, Solyc12g062220.1,
Solyc04g016160.2, Solyc12g049330.1, Solyc04g009580.2, Solyc03g083640.1, Solyc10g080360.1, Solyc09g011350.1, Solyc11g065630.1, Solyc06g053450.2, Solyc08g082670.2, Solyc06g076040.2, Solyc09g092360.2, Solyc10g008370.2, Solyc06g073980.2, Solyc08g077450.2, Solyc07g005080.1, Solyc05g044620.1, Solyc06g074400.2, Solyc06g036330.1, Solyc01g057600.2, Solyc04g050780.1, Solyc10g005280.1, Solyc01g097380.1, Solyc02g069790.2, Solyc01g015000.2, Solyc01g108550.1

Targets with a motif in a conserved element (746):
ABCF4, ABCG11, ABCG43, abz1, ACI13, AMT1-1, AMT1-2, Aucsia-1, BAM1, CAB12, CHRD, CHRDi, CIPK6, CPA, csn5, CTR1, CycA1, ERF-C9, ERF-D3, ERF-F3, exp12, GAL83, GGH3, GH3-3, GID2,
GRAS10, H2B-3, HAM, IAA9, LAX4, MBF1a, MKK2, MKK3, OFP15, PMK1, PT4, RAD51, SAP10, SGT1, Solyc00g007080.2, Solyc00g014830.2, Solyc00g019730.1, Solyc00g020000.1, Solyc00g036530.1, Solyc00g069880.2, Solyc00g112810.1, Solyc00g125980.1, Solyc00g207960.1, Solyc00g230070.1, Solyc00g245200.1,
Solyc01g006160.2, Solyc01g006780.2, Solyc01g006820.2, Solyc01g007190.2, Solyc01g007680.1, Solyc01g007700.2, Solyc01g007710.2, Solyc01g007720.2, Solyc01g007770.2, Solyc01g008020.2, Solyc01g009030.2, Solyc01g010210.1, Solyc01g017500.1, Solyc01g017510.1, Solyc01g021600.2, Solyc01g057520.2, Solyc01g058590.1, Solyc01g059920.2, Solyc01g068020.2, Solyc01g073740.2, Solyc01g079090.2, Solyc01g079680.2, Solyc01g080670.2, Solyc01g087020.2, Solyc01g087040.2,
Solyc01g087230.2, Solyc01g087890.2, Solyc01g088700.2, Solyc01g090650.1, Solyc01g090680.2, Solyc01g091510.2, Solyc01g091930.2, Solyc01g091940.2, Solyc01g094040.2, Solyc01g094700.2, Solyc01g095130.2, Solyc01g095280.2, Solyc01g095890.2, Solyc01g096210.2, Solyc01g096290.2, Solyc01g096650.2, Solyc01g096870.2, Solyc01g098420.1, Solyc01g098480.1, Solyc01g099750.2, Solyc01g099840.2, Solyc01g100750.2, Solyc01g101000.2, Solyc01g102480.2, Solyc01g103160.2,
Solyc01g103490.2, Solyc01g103640.2, Solyc01g104490.2, Solyc01g105700.2, Solyc01g105970.2, Solyc01g107460.2, Solyc01g108420.2, Solyc01g108620.2, Solyc01g108920.2, Solyc01g111160.2, Solyc02g011880.1, Solyc02g021770.1, Solyc02g032960.2, Solyc02g038690.1, Solyc02g043950.1, Solyc02g062590.2, Solyc02g062650.2, Solyc02g062660.2, Solyc02g062720.2, Solyc02g065470.1, Solyc02g067670.2, Solyc02g067860.2, Solyc02g068500.2, Solyc02g068550.1, Solyc02g068750.1,
Solyc02g070640.2, Solyc02g070690.1, Solyc02g071120.2, Solyc02g071930.1, Solyc02g072530.1, Solyc02g076840.2, Solyc02g077200.2, Solyc02g077210.1, Solyc02g077480.1, Solyc02g078030.1, Solyc02g078230.1, Solyc02g078550.2, Solyc02g078620.1, Solyc02g079360.1, Solyc02g079390.2, Solyc02g080610.2, Solyc02g081280.1, Solyc02g082170.1, Solyc02g082690.2, Solyc02g082740.1, Solyc02g083200.2, Solyc02g083410.2, Solyc02g083800.2, Solyc02g083850.2, Solyc02g083940.2,
Solyc02g083960.2, Solyc02g084660.2, Solyc02g085150.2, Solyc02g085210.1, Solyc02g085320.1, Solyc02g085490.1, Solyc02g085540.1, Solyc02g085550.1, Solyc02g085660.1, Solyc02g085810.2, Solyc02g087260.1, Solyc02g087710.2, Solyc02g087720.1, Solyc02g088770.2, Solyc02g089070.2, Solyc02g089780.2, Solyc02g090540.2, Solyc02g090570.2, Solyc02g090870.1, Solyc02g091410.2, Solyc02g091500.1, Solyc02g091970.2, Solyc02g092080.1, Solyc02g092430.1, Solyc02g092990.1,
Solyc02g093060.2, Solyc02g093130.1, Solyc02g093170.2, Solyc02g093240.1, Solyc02g093690.2, Solyc02g093980.2, Solyc02g094180.2, Solyc02g094210.1, Solyc02g094740.1, Solyc03g005310.2, Solyc03g006580.2, Solyc03g007010.2, Solyc03g007060.2, Solyc03g007550.2, Solyc03g007590.2, Solyc03g025820.1, Solyc03g034270.2, Solyc03g043630.1, Solyc03g043880.2, Solyc03g062950.1, Solyc03g063080.1, Solyc03g063880.2, Solyc03g081220.1, Solyc03g082440.1, Solyc03g082620.2,
Solyc03g083210.2, Solyc03g093860.1, Solyc03g093990.2, Solyc03g096830.2, Solyc03g097260.2, Solyc03g097350.2, Solyc03g098000.2, Solyc03g111020.2, Solyc03g111150.2, Solyc03g111210.2, Solyc03g111850.2, Solyc03g112050.2, Solyc03g112150.1, Solyc03g112820.2, Solyc03g113190.1, Solyc03g113230.1, Solyc03g113240.2, Solyc03g113630.2, Solyc03g113650.2, Solyc03g113750.1, Solyc03g114040.2, Solyc03g115490.1, Solyc03g115740.1, Solyc03g115940.2, Solyc03g116900.2,
Solyc03g117030.1, Solyc03g117730.2, Solyc03g117820.1, Solyc03g118800.2, Solyc03g119360.2, Solyc03g119810.1, Solyc03g119930.1, Solyc03g119950.1, Solyc03g119990.2, Solyc03g120480.2, Solyc03g120580.2, Solyc03g121380.2, Solyc03g121440.2, Solyc03g121620.1, Solyc03g122030.1, Solyc03g123660.2, Solyc04g005270.1, Solyc04g007450.2, Solyc04g007480.1, Solyc04g007700.2, Solyc04g008090.2, Solyc04g008450.2, Solyc04g008640.2, Solyc04g008860.2, Solyc04g009380.1,
Solyc04g010120.2, Solyc04g010190.1, Solyc04g014720.2, Solyc04g014910.2, Solyc04g015220.2, Solyc04g016010.2, Solyc04g016200.1, Solyc04g026220.2, Solyc04g049240.1, Solyc04g049360.2, Solyc04g049670.2, Solyc04g050360.1, Solyc04g050370.1, Solyc04g053020.1, Solyc04g054170.2, Solyc04g055050.1, Solyc04g056320.1, Solyc04g064750.1, Solyc04g064840.1, Solyc04g071040.2, Solyc04g071860.2, Solyc04g071920.1, Solyc04g072020.2, Solyc04g072140.2, Solyc04g072230.2,
Solyc04g072510.2, Solyc04g074280.1, Solyc04g074490.2, Solyc04g074550.2, Solyc04g074580.1, Solyc04g076100.2, Solyc04g076110.2, Solyc04g076290.2, Solyc04g076300.2, Solyc04g076940.2, Solyc04g077060.2, Solyc04g077130.1, Solyc04g077570.1, Solyc04g077870.2, Solyc04g077940.2, Solyc04g077950.2, Solyc04g078490.1, Solyc04g078630.2, Solyc04g079410.2, Solyc04g079420.2, Solyc04g079850.1, Solyc04g080380.2, Solyc04g080640.1, Solyc04g080860.1, Solyc04g080870.1,
Solyc04g082960.1, Solyc05g005590.2, Solyc05g005690.1, Solyc05g006080.1, Solyc05g006120.2, Solyc05g006690.2, Solyc05g007030.2, Solyc05g007590.2, Solyc05g007600.1, Solyc05g007750.2, Solyc05g008420.2, Solyc05g008560.1, Solyc05g008870.2, Solyc05g012130.2, Solyc05g012460.2, Solyc05g012480.2, Solyc05g013360.2, Solyc05g013480.2, Solyc05g013700.2, Solyc05g013880.1, Solyc05g014410.1, Solyc05g014760.2, Solyc05g018610.1, Solyc05g018750.2, Solyc05g018790.1,
Solyc05g023610.1, Solyc05g023630.1, Solyc05g025710.1, Solyc05g026380.1, Solyc05g045740.1, Solyc05g045760.1, Solyc05g045900.1, Solyc05g048810.2, Solyc05g050320.2, Solyc05g050950.2, Solyc05g051000.2, Solyc05g051420.1, Solyc05g052170.2, Solyc05g052420.1, Solyc05g052510.2, Solyc05g052840.1, Solyc05g053250.2, Solyc05g054070.2, Solyc05g054520.2, Solyc05g054730.2, Solyc05g055130.1, Solyc06g005380.2, Solyc06g005390.1, Solyc06g005680.2, Solyc06g007250.2,
Solyc06g007700.2, Solyc06g008210.2, Solyc06g010060.1, Solyc06g016760.1, Solyc06g031680.2, Solyc06g034100.2, Solyc06g036780.2, Solyc06g043270.1, Solyc06g048950.2, Solyc06g050180.1, Solyc06g050250.1, Solyc06g051540.2, Solyc06g052080.2, Solyc06g053420.2, Solyc06g054220.2, Solyc06g060540.2, Solyc06g061020.2, Solyc06g063160.1, Solyc06g065510.2, Solyc06g066110.1, Solyc06g066610.2, Solyc06g067880.2, Solyc06g068100.1, Solyc06g068380.2, Solyc06g069510.2,
Solyc06g069520.2, Solyc06g069670.2, Solyc06g071450.2, Solyc06g072250.2, Solyc06g072830.2, Solyc06g073300.1, Solyc06g073850.1, Solyc06g074050.1, Solyc06g074440.2, Solyc06g074610.1, Solyc06g075310.2, Solyc06g075640.1, Solyc06g075800.1, Solyc06g076110.1, Solyc06g076650.2, Solyc06g076700.1, Solyc06g076870.2, Solyc06g081980.1, Solyc06g082370.2, Solyc06g082840.2, Solyc06g082990.2, Solyc06g083200.1, Solyc06g083570.2, Solyc06g084290.2, Solyc06g084510.2,
Solyc07g006240.2, Solyc07g006790.2, Solyc07g006810.2, Solyc07g006820.2, Solyc07g007040.2, Solyc07g008190.2, Solyc07g008530.1, Solyc07g015970.1, Solyc07g017660.1, Solyc07g021570.1, Solyc07g021700.2, Solyc07g040950.2, Solyc07g042080.2, Solyc07g042700.2, Solyc07g045150.2, Solyc07g045170.2, Solyc07g051880.1, Solyc07g051920.1, Solyc07g052310.1, Solyc07g054470.1, Solyc07g055910.2, Solyc07g063890.2, Solyc07g063900.2, Solyc07g063960.2, Solyc07g064520.2,
Solyc07g064740.2, Solyc07g065040.2, Solyc07g065230.1, Solyc07g065670.1, Solyc07g065950.2, Solyc07g066570.2, Solyc08g005020.2, Solyc08g005060.2, Solyc08g005930.1, Solyc08g006660.1, Solyc08g006670.2, Solyc08g007000.2, Solyc08g007370.2, Solyc08g007990.2, Solyc08g014170.1, Solyc08g023500.2, Solyc08g028780.1, Solyc08g029260.1, Solyc08g041890.2, Solyc08g045880.1, Solyc08g061580.2, Solyc08g061590.2, Solyc08g062140.1, Solyc08g065230.1, Solyc08g065940.2,
Solyc08g065950.1, Solyc08g066140.2, Solyc08g066180.2, Solyc08g066990.2, Solyc08g067040.2, Solyc08g067190.2, Solyc08g067980.1, Solyc08g068070.2, Solyc08g068330.2, Solyc08g075060.2, Solyc08g075580.1, Solyc08g075680.2, Solyc08g076080.2, Solyc08g076610.2, Solyc08g076910.2, Solyc08g078220.2, Solyc08g079550.1, Solyc08g079590.1, Solyc08g080460.1, Solyc08g082200.2, Solyc08g082270.2, Solyc08g082590.2, Solyc08g083080.2, Solyc08g083380.2, Solyc09g007230.2,
Solyc09g007330.2, Solyc09g007380.2, Solyc09g008470.2, Solyc09g008490.2, Solyc09g008820.2, Solyc09g008860.2, Solyc09g009070.1, Solyc09g009440.1, Solyc09g010650.1, Solyc09g011170.2, Solyc09g011860.2, Solyc09g014160.1, Solyc09g015130.2, Solyc09g018960.2, Solyc09g050100.1, Solyc09g050110.1, Solyc09g056370.1, Solyc09g057810.1, Solyc09g059310.2, Solyc09g059430.2, Solyc09g059460.2, Solyc09g059710.1, Solyc09g064280.2, Solyc09g064840.2, Solyc09g074650.2,
Solyc09g074890.1, Solyc09g074900.2, Solyc09g075280.1, Solyc09g075560.1, Solyc09g076010.2, Solyc09g082150.1, Solyc09g082310.1, Solyc09g082950.1, Solyc09g089870.2, Solyc09g089910.1, Solyc09g089920.1, Solyc09g090380.1, Solyc09g090480.2, Solyc09g091160.1, Solyc09g091230.2, Solyc09g091410.1, Solyc09g091420.2, Solyc09g092240.2, Solyc09g092250.2, Solyc09g097850.1, Solyc09g098140.2, Solyc10g005850.2, Solyc10g005860.2, Solyc10g006140.2, Solyc10g006240.2,
Solyc10g006860.2, Solyc10g007150.2, Solyc10g011880.1, Solyc10g012170.2, Solyc10g019260.1, Solyc10g037860.1, Solyc10g038000.1, Solyc10g039220.1, Solyc10g045170.1, Solyc10g045180.1, Solyc10g045400.1, Solyc10g046810.1, Solyc10g047200.1, Solyc10g047210.1, Solyc10g049850.1, Solyc10g049890.1, Solyc10g050890.1, Solyc10g051340.1, Solyc10g053970.1, Solyc10g054040.1, Solyc10g054560.1, Solyc10g054570.1, Solyc10g055390.1, Solyc10g055570.1, Solyc10g055580.1,
Solyc10g055610.1, Solyc10g055680.1, Solyc10g074650.1, Solyc10g078930.1, Solyc10g079100.1, Solyc10g079360.1, Solyc10g079370.1, Solyc10g079840.1, Solyc10g079850.1, Solyc10g079890.1, Solyc10g079930.1, Solyc10g079970.1, Solyc10g080080.1, Solyc10g080110.1, Solyc10g080440.1, Solyc10g081040.1, Solyc10g081230.1, Solyc10g081250.1, Solyc10g081680.1, Solyc10g081790.1, Solyc10g081960.1, Solyc10g083230.1, Solyc10g083260.1, Solyc10g083640.1, Solyc10g083730.1,
Solyc10g083760.1, Solyc10g083880.1, Solyc10g083920.1, Solyc10g083990.1, Solyc10g084100.1, Solyc10g084170.1, Solyc10g084510.1, Solyc10g084550.1, Solyc10g084800.1, Solyc10g084820.1, Solyc10g084970.1, Solyc10g085040.1, Solyc10g085050.1, Solyc10g085160.1, Solyc10g085820.1, Solyc10g085970.1, Solyc10g086120.1, Solyc11g005050.1, Solyc11g005280.1, Solyc11g005550.1, Solyc11g005980.1, Solyc11g006080.1, Solyc11g006200.1, Solyc11g006680.1, Solyc11g006760.1,
Solyc11g007590.1, Solyc11g007640.1, Solyc11g007670.1, Solyc11g007720.1, Solyc11g007840.1, Solyc11g008000.1, Solyc11g008100.1, Solyc11g008290.1, Solyc11g008360.1, Solyc11g008580.1, Solyc11g008980.1, Solyc11g009030.1, Solyc11g010180.1, Solyc11g010190.1, Solyc11g010240.1, Solyc11g010360.1, Solyc11g010510.1, Solyc11g010560.1, Solyc11g010650.2, Solyc11g010950.1, Solyc11g011010.1, Solyc11g011410.1, Solyc11g011480.1, Solyc11g011860.1, Solyc11g012420.1,
Solyc11g012440.1, Solyc11g012960.1, Solyc11g012970.1, Solyc11g013070.1, Solyc11g013260.1, Solyc11g013760.1, Solyc11g016970.1, Solyc11g016990.1, Solyc11g021140.1, Solyc11g021150.1, Solyc11g022390.1, Solyc11g030390.1, Solyc11g030570.1, Solyc11g030900.1, Solyc11g030910.1, Solyc11g032230.1, Solyc11g038340.1, Solyc11g039380.1, Solyc11g039830.1, Solyc11g040080.1, Solyc11g040110.1, Solyc11g042520.1, Solyc11g042640.1, Solyc11g044630.1, Solyc11g045050.1,
Solyc11g051190.1, Solyc11g056300.1, Solyc11g056310.1, Solyc11g056390.1, Solyc11g056480.1, Solyc11g056530.1, Solyc11g056640.1, Solyc11g063630.1, Solyc11g066020.1, Solyc11g066100.1, Solyc11g066110.1, Solyc11g066140.1, Solyc11g066370.1, Solyc11g066560.1, Solyc11g066730.1, Solyc11g066780.1, Solyc11g066850.1, Solyc11g067090.1, Solyc11g068460.1, Solyc11g068500.1, Solyc11g068830.1, Solyc11g068870.1, Solyc11g068900.1, Solyc11g069940.1, Solyc11g070050.1,
Solyc11g071240.1, Solyc11g071540.1, Solyc11g071660.1, Solyc11g071750.1, Solyc11g072270.1, Solyc11g072350.1, Solyc11g072530.1, Solyc11g072650.1, Solyc11g073190.1, Solyc11g073270.1, Solyc11g073280.1, Solyc12g005500.1, Solyc12g005570.1, Solyc12g007130.1, Solyc12g007170.1, Solyc12g008590.1, Solyc12g009160.1, Solyc12g009190.1, Solyc12g009500.1, Solyc12g009880.1, Solyc12g009960.1, Solyc12g010110.1, Solyc12g010900.1, Solyc12g013510.1, Solyc12g013550.1,
Solyc12g013810.1, Solyc12g013820.1, Solyc12g013870.1, Solyc12g014030.1, Solyc12g014550.1, Solyc12g016220.1, Solyc12g017410.1, Solyc12g017690.1, Solyc12g017830.1, Solyc12g021220.1, Solyc12g027750.1, Solyc12g038080.1, Solyc12g038530.1, Solyc12g038920.1, Solyc12g040280.1, Solyc12g042580.1, Solyc12g042750.1, Solyc12g044610.1, Solyc12g044800.1, Solyc12g044840.1, Solyc12g056830.1, Solyc12g068070.1, Solyc12g077470.1, Solyc12g087790.1, Solyc12g094510.1,
Solyc12g096010.1, Solyc12g096210.1, Solyc12g096420.1, Solyc12g096470.1, Solyc12g096480.1, Solyc12g096560.1, Solyc12g096780.1, Solyc12g098500.1, Solyc12g098520.1, Solyc12g098630.1, Solyc12g098800.1, Solyc12g099410.1, Solyc12g099500.1, Solyc12g099560.1, Solyc12g099890.1, SWI3D, TCP13, UBC1, VPE4, VPE5, ZEP
